Methionine Metabolism in Rubellimicrobium mesophilum DSM 19309
Subsystem of EMBL GEMs Rubellimicrobium mesophilum DSM 19309, a genome-scale metabolic model of Rubellimicrobium mesophilum DSM 19309. It holds 19 reactions and 15 genes.
The model file names no subsystems; reactions are grouped by the subsystem or pathway that their identifiers have in BiGG, VMH, KEGG or MetaCyc, so a group may be only a fragment of its pathway.

reaction | equation | compartment | EC | gene rule | PMID
Homoserine O trans acetylase | Acetyl-CoA + L-Homoserine ⇌ CoA + O Acetyl L homoserine | cytosol | 2.3.1.31 | WP_037279163.1 or WP_037280130.1 or WP_037283317.1 | -
O acetylhomoserine  thiol  lyase | Hydrogen sulfide + O Acetyl L homoserine → Acetate + H+ + L-Homocysteine | cytosol | 2.5.1.49 | WP_037281073.1 or WP_037283317.1 | -
Adenosylhomocysteinase | S-Adenosyl-L-homocysteine + H2O ⇌ Adenosine + L-Homocysteine | cytosol | 3.3.1.1 | WP_037283718.1 | -
Methionine synthase | 5-Methyltetrahydrofolate + L-Homocysteine → H+ + L-Methionine + 5,6,7,8-Tetrahydrofolate | cytosol | 2.1.1.13 | WP_037277077.1 or WP_037277297.1 | -
Methionine adenosyltransferase | ATP + H2O + L-Methionine → S-Adenosyl-L-methionine + Phosphate + Diphosphate | cytosol | 2.5.1.6 | WP_037284321.1 | -
Cytosine 5 methyltransferase | S-Adenosyl-L-methionine + Cytosine ⇌ S-Adenosyl-L-homocysteine + H+ + 5-Methylcytosine | cytosol | 2.1.1.37 | - | -
S-adenosylhomocysteine nucleosidase | S-Adenosyl-L-homocysteine + H2O → Adenine + S-Ribosyl-L-homocysteine | cytosol | 3.2.2.9 | WP_037281825.1 | -
Methionine g lyase | H2O + L-Methionine → 2-Oxobutanoate + Ammonium + Methanethiol | cytosol | 4.4.1.11 | WP_037281073.1 | -
Methionine oxidation (spontaneous) | Hydrogen peroxide + L-Methionine → H2O + L-Methionine Sulfoxide | cytosol | - | none (spontaneous) | -
L-methionine-S-oxide reductase | L-Methionine Sulfoxide + Reduced thioredoxin → H2O + L-Methionine + Oxidized thioredoxin | cytosol | 1.8.4.14 | (WP_037280689.1 and WP_037280867.1) or (WP_037280689.1 and WP_037282321.1) or (WP_037280689.1 and WP_037283701.1) | -
Methionine oxidation 2 (spontaneous) | Hydrogen peroxide + L-Methionine → H2O + L-methionine-R-sulfoxide | cytosol | - | none (spontaneous) | -
L-methionine-R-sulfoxide reductase | L-methionine-R-sulfoxide + Reduced thioredoxin → H2O + L-Methionine + Oxidized thioredoxin | cytosol | 1.8.4.14 | (WP_037280748.1 and WP_037280867.1) or (WP_037280748.1 and WP_037282321.1) or (WP_037280748.1 and WP_037283701.1) | -
Metb1 | L-Cysteine + O Acetyl L homoserine → Acetate + L-Cystathionine + H+ | cytosol | 2.5.1.48 | WP_037281073.1 | -
Cystathionine g lyase | L-Cystathionine + H2O → 2-Oxobutanoate + L-Cysteine + Ammonium | cytosol | 4.4.1.1 | WP_037281073.1 | -
O-succinylhomoserine lyase (L-cysteine) | L-Cysteine + O-Succinyl-L-homoserine → L-Cystathionine + H+ + Succinate | cytosol | 2.5.1.48 | WP_037281073.1 or WP_037283317.1 | -
Cystathionine b-lyase | L-Cystathionine + H2O → L-Homocysteine + Ammonium + Pyruvate | cytosol | 4.4.1.8 | WP_037280372.1 or WP_037283317.1 | -
Homoserine O-succinyltransferase | L-Homoserine + Succinyl-CoA → CoA + O-Succinyl-L-homoserine | cytosol | 2.3.1.46 | WP_037279163.1 | -
O-succinylhomoserine lyase (H2S) | Hydrogen sulfide + O-Succinyl-L-homoserine → H+ + L-Homocysteine + Succinate | cytosol | 2.5.1.48 | WP_037281073.1 or WP_037283317.1 | -
O succinylhomoserine lyase  elimination   reversible | H2O + O-Succinyl-L-homoserine → 2-Oxobutanoate + H+ + Ammonium + Succinate | cytosol | 4.2.99.9 | WP_037281073.1 | -

Genes: WP_037283718.1, WP_037281825.1, WP_037281073.1, WP_037283317.1, WP_037280372.1, WP_037279163.1, WP_037280130.1, WP_037284321.1, WP_037277077.1, WP_037277297.1, WP_037280689.1, WP_037280867.1, WP_037282321.1, WP_037283701.1, WP_037280748.1